CTP biosynthesis via de novo pathway in Photorhabdus namnaonensis

Class: Pyrimidine metabolism. Proteins placed by automatic annotation (unreviewed entries).

Sub-pathway: UDP from UMP (UMPK route)
Step 1 of 1: UMP kinase (EC 2.7.4.22). Genes: pyrH (Phpb_04198, A0A1B8YC77)
  UMP + ATP = UDP + ADP [RHEA:24400]

Sub-pathway: CTP from UDP
Step 2 of 2: CTP synthase (glutamine hydrolyzing) (EC 6.3.4.2). Genes: pyrG (Phpb_01248, A0A1B8YKF2)
  UTP + L-glutamine + ATP + H2O = CTP + L-glutamate + ADP + phosphate + 2 H(+) [RHEA:26426]
  UTP + NH4(+) + ATP = CTP + ADP + phosphate + 2 H(+) [RHEA:16597]
  L-glutamine + H2O = L-glutamate + NH4(+) [RHEA:15889]
